Gluconeogenesis in Streptomyces lonarensis

Class: Carbohydrate biosynthesis. Proteins placed by automatic annotation (unreviewed entries).

Member: phosphoenolpyruvate carboxykinase (GTP) (EC 4.1.1.32). Genes: pckG (HCN56_17570, A0A7X6I076)
  oxaloacetate + GTP = phosphoenolpyruvate + GDP + CO2 [RHEA:10388]
Member: fructose-bisphosphatase (EC 3.1.3.11). Genes: glpX (HCN56_05365, A0A7X6HXX0)
  beta-D-fructose 1,6-bisphosphate + H2O = beta-D-fructose 6-phosphate + phosphate [RHEA:11064]
Member: glucose-6-phosphate isomerase (EC 5.3.1.9). Genes: pgi (HCN56_13140, A0A7X6D1I4)
  alpha-D-glucose 6-phosphate = beta-D-fructose 6-phosphate [RHEA:11816]
Member: triose-phosphate isomerase (EC 5.3.1.1). Genes: tpiA (HCN56_13125, A0A7X6D1J0), HCN56_24730 (A0A7X6D5R6)
  D-glyceraldehyde 3-phosphate = dihydroxyacetone phosphate [RHEA:18585]
